Organism: Neisseria brasiliensis. Proteins placed by automatic annotation (unreviewed entries).

Sub-pathway: dUMP from dCTP (dUTP route)
Step 1 of 2: dCTP deaminase (EC 3.5.4.13). Genes: dcd (GJU80_09495, A0A5Q3S0X9)
  dCTP + H2O + H(+) = dUTP + NH4(+) [RHEA:22680]
Step 2 of 2: dUTP diphosphatase (EC 3.6.1.23). Genes: dut (GJU80_10430, A0A5Q3RV70)
  dUTP + H2O = dUMP + diphosphate + H(+) [RHEA:10248]

Pathway: dUMP biosynthesis (pyrimidine metabolism) in Neisseria brasiliensis.
